L-histidine degradation into L-glutamate in Flavobacterium petrolei

Class: Amino-acid degradation. Proteins placed by automatic annotation (unreviewed entries).

Sub-pathway: N-formimidoyl-L-glutamate from L-histidine
Step 1 of 3: histidine ammonia-lyase (EC 4.3.1.3). Genes: hutH (DR871_008845, A0A482TWN0)
  L-histidine = trans-urocanate + NH4(+) [RHEA:21232]
Step 2 of 3: urocanate hydratase (EC 4.2.1.49). Genes: DR871_001125 (A0A482TIW9)
  4-imidazolone-5-propanoate = trans-urocanate + H2O [RHEA:13101]
Step 3 of 3: imidazolonepropionase (EC 3.5.2.7). Genes: hutI (DR871_012165, A0A482TIA6)
  4-imidazolone-5-propanoate + H2O = N-formimidoyl-L-glutamate [RHEA:23660]
